Cytokine-cytokine receptor interaction
Sus scrofa pathway, WikiPathways WP5473
This pathway was inferred from Homo sapiens pathway WP5473.gpml (WP5473_r140922) with a 84.0% conversion rate.
Classified as: signaling pathway; cytokine mediated signaling pathway

Interactions between cytokines and their receptors.  Derived from KEGG, https://www.kegg.jp/entry/pathway+map04060.

Steps of the pathway:
- (CXCL1, CXCL5, AMCF-II, CXCL8) binds CXCR1
- (CXCL1, CXCL5, AMCF-II, CXCL8) binds CXCR2 (LOC100124654)
- (IFN-ALPHA-15, IFNB1, IFN-OMEGA-7, IFNK, IFNT1) binds (IFNAR1, IFNAR2)
- CCL1 binds CCR8
- CCL1 binds ACKR4
- IL6 binds (IL6R, IL6ST)
- TNF binds TNFRSF1A
- TNF binds TNFRSF1B
- (TGFB1, TGFB2, TGFB3) binds (TGFBR1, TGFBR2)
- (TGFB1, TGFB2, TGFB3) binds (ACVRL1, TGFBR2)
- LTA binds TNFRSF1A
- LTA binds TNFRSF1B
- LTA binds LTBR
- LTA binds HVEM
- IL2 binds (IL2RA, IL2RB, IL2RG)
- IL2 binds (IL2RA, IL2RB)
- CCL25 binds CCR9
- IL11 binds (IL11RA, IL6ST)
- LTB binds LTBR
- (CCL19, CCL21) binds ACKR4
- (CCL19, CCL21) binds CCR7
- TNFSF14 binds LTBR
- TNFSF14 binds HVEM
- TNFSF14 binds TNFRSF25
- (BMPR2, BMP4, GDF5, GDF6, GDF7) binds (BMPR1A, ACVR2A)
- (BMPR2, BMP4, GDF5, GDF6, GDF7) binds (BMPR1A, ACVR2B)
- (BMPR2, BMP4, GDF5, GDF6, GDF7) binds (BMPR1A, BMPR2)
- (BMPR2, BMP4, GDF5, GDF6, GDF7) binds (BMPR1B, ACVR2A)
- (BMPR2, BMP4, GDF5, GDF6, GDF7) binds (BMPR1B, BMPR2)
- (CXCL2, CXCL3, PPBP) binds CXCR2 (LOC100124654)
- IFNG binds (IFNGR1, IFNGR2)
- GDF15 binds (?, TGFBR2)
- IL12 binds (IL12RB1, IL12RB2)
- IL4 binds (IL4R, IL2RG)
- (CCL3L1, CCL4, CCL4L1, CCL4L2) binds CCR5
- FASLG binds TNFRSF25
- FASLG binds FAS
- (GDF2, BMP10) binds (ACVRL1, ACVR2A)
- (GDF2, BMP10) binds (ACVRL1, BMPR2)
- IL23A binds (IL23R, IL12RB1)
- IL7 binds (IL7R, IL2RG)
- (CXCL4, CXCL4L1, CXCL9, CXCL10, CXCL11) binds CXCL3
- TNFSF15 binds TNFRSF25
- (IL1A, IL2A) binds (IL1R1, IL1RAP)
- IL27 binds (IL27RA, IL6ST)
- IL9 binds (IL9R, IL2RG)
- IL1RN binds IL1R2
- INHA binds ACVR2A
- (CCL17, CCL22) binds CCR4
- TNFSF10 binds DR4 (LOC100624226)
- TNFSF10 binds DR5
- TNFSF10 binds DCR1
- TNFSF10 binds CCR6
- (IL1F5, IL1F6, IL1F8, IL1F9, IL1F10) binds (IL1RL2 (IL36R), IL18RAP)
- IL31 binds (IL31RA, IL6ST)
- BMP3 binds ACVR2B
- BMP15 binds (BMPR1B, BMPR2)
- IL15 binds (IL15RA, IL2RB, IL2RG)
- CXCL13 binds CXCL3
- CXCL13 binds CXCR5
- CCL5 binds CCR4
- CCL5 binds CCR5
- ? binds TNFRSF21
- IL35 binds (IL12RB2, IL6ST)
- GDF10 binds (ACVR1B, ACVR2A)
- IL21 binds (IL21R, IL2RG)
- CXCL12 binds CXCR4
- CXCL12 binds ACKR3
- CCL3 binds CCR5
- CCL3 binds CCR1
- GDF11 binds (TGFBR1, ACVR2A)
- GDF11 binds (TGFBR1, ACVR2B)
- GDF11 binds (ACVR1B, ACVR2A)
- GDF11 binds (ACVR1B, ACVR2B)
- (CLCF1, CNTF) binds (CNTFR, LIFR, IL6ST)
- EDA binds EDAR
- (IL1F7, IL18) binds (IL18R1, IL18RAP)
- TSLP binds (IL21R, IL2RG)
- MSTN binds (TGFBR1, ACVR2B)
- MSTN binds ACVR1B
- CXCL16 binds CXCR6
- CCL8 binds CCR5
- CCL8 binds ACKR4
- CCL8 binds CCR2 (CCR3)
- EDA binds XEDAR
- INHBA binds (ACVR1B, ACVR2A)
- INHBA binds (ACVR1B, ACVR2B)
- CXCL14 binds ?
- (CCL9, CCL14, CCL16, CCL23 (LOC100516039)) binds CCR1
- IL33 binds (IL1RL1 (IL33R), IL1RAP)
- NFIC binds (CNTFR, LIFR, IL6ST)
- NGF binds NGFR
- IL3 binds (IL3RA, CSF2RB)
- (INHBB, GDF1 (CERS1), GDF3, NODAL) binds (ACVR1B, ACVR2A)
- (INHBB, GDF1 (CERS1), GDF3, NODAL) binds (ACVR1B, ACVR2B)
- (INHBB, GDF1 (CERS1), GDF3, NODAL) binds (ACVR1C, ACVR2A)
- (INHBB, GDF1 (CERS1), GDF3, NODAL) binds (ACVR1C, ACVR2B)
- CXCL15 binds ?
- (BMP5, BMP6, BMP7, BMP8 (BMP8A)) binds (ACVR1, ACVR2A)
- (BMP5, BMP6, BMP7, BMP8 (BMP8A)) binds (ACVR1, ACVR2B)
- (BMP5, BMP6, BMP7, BMP8 (BMP8A)) binds (ACVR1, BMPR2)
- (BMP5, BMP6, BMP7, BMP8 (BMP8A)) binds (BMPR1A, ACVR2A)
- (BMP5, BMP6, BMP7, BMP8 (BMP8A)) binds (BMPR1A, ACVR2B)
- (BMP5, BMP6, BMP7, BMP8 (BMP8A)) binds (BMPR1A, BMPR2)
- (BMP5, BMP6, BMP7, BMP8 (BMP8A)) binds (BMPR1B, ACVR2A)
- (BMP5, BMP6, BMP7, BMP8 (BMP8A)) binds (BMPR1B, ACVR2B)
- (BMP5, BMP6, BMP7, BMP8 (BMP8A)) binds (BMPR1B, BMPR2)
- LIF binds (CNTFR, LIFR)
- CXCL17 (LOC110260995) binds ?
- TNFSF11 binds OPG
- TNFSF11 binds TNFRSF11A
- IL5 binds (IL5RA, CSF2RB)
- IL17A binds IL17RA
- TNFSF12 binds TNFRSF12A
- CNTF binds (CNTFR, LIFR)
- CCL15 (LOC100516039) binds CCR1
- CCL15 (LOC100516039) binds CCR3
- CSF2 binds (CSF2RA, CSF2RB)
- CD70 binds CD27
- NFIC binds (CNTFR, LIFR)
- IL17B binds IL17RB
- XCL1 binds XCR1
- CCL13 binds CCR1
- CCL13 binds CCR3
- CCL13 binds ACKR4
- CCL13 binds CCR2 (CCR3)
- CD30L binds CD30
- GDF9 binds (ACVR1C, ACVR2B)
- IL17C binds IL25
- CD40LG binds CD40
- (CCL6, CCL7) binds CCR1
- (CCL6, CCL7) binds CCR3
- (CCL6, CCL7) binds CCR2 (CCR3)
- IL17D binds ?
- INHBC binds ?
- IL4 binds IL4R
- IL4 binds (IL4R, IL13RA1)
- IL4 binds (IL4R, IL13RA2)
- TNFSF9 binds TNFRSF9
- INHBE binds ?
- TNFSF4 binds TNFRSF4
- IL25 binds IL17RA
- CX3CL1 binds CX3CR1
- IL13 binds (IL4R, IL13RA1)
- IL13 binds (IL4R, IL13RA2)
- IL13 binds IL3RA
- IL13 binds IL13RA2
- IL10 binds (IL10RA, IL10RB)
- (CCL2, CCL12) binds CCR2 (CCR3)
- GITRL binds GITR (TNFRSF18)
- AMH binds (ACVR1, AMHR2)
- AMH binds (BMPR1A, AMHR2)
- IL19 binds (IL20RA, IL20RB)
- APRIL binds TNFRSF17
- APRIL binds TNFRSF13B
- (CCL11, CCL24, CCL26) binds CCR3
- TNFSF13B binds TNFRSF17
- TNFSF13B binds TNFRSF13B
- TNFSF13B binds TNFRSF13C
- (IL20, IL24) binds (IL22RA1, IL20RB)
- IL1RN binds ?
- ? binds TNFRSF19
- EPO binds EPOR
- IL34 binds CSF1R
- IL22 binds (IL22RA1, IL10RB)
- ? binds RELT
- CCL27 binds CCR10
- GH1 binds GHR
- CCL28 binds CCR10
- IL26 binds (IL10RB, IL20RA)
- PRL binds PRLR
- CCL18 binds ?
- (IL28B, IL28A, IL29) binds (IL10RB, IFNLR1)
- TPO binds MPL
- CCL20 binds CCR6
- CSF3 binds CSF3R
- LEP binds LEPR

Also drawn, without a connecting line: CCR3; IL17F; IL17RC; IL17RB; CSF1

Gene products (235): CCL1, CCR8, CCL25, CCR9, CCL19, ACKR4, CCR7, CCL21, CCL3L1, CCL4, CCL5, CCL3, CCL8, LOC100516039, CCL2, CCL11, CCL24, CCL26, CCL27, CCL28, CCL18, CCL20, CCR4, CCR5, CCR3, CCR1, CCR10, CCR6, CCL17, CCL22, CCL14, CCL16, AMCF-II, CXCL8, CXCL2, PPBP, CXCL9, CXCL10, CXCL11, CXCL13, CXCL12, CXCL16, CXCL14, LOC110260995, XCL1, CX3CL1, LOC100124654, CXCR5, CXCR4, ACKR3, CXCR6, XCR1, CX3CR1, IL2, IL4, IL7, IL9, IL15, IL21, TSLP, IL3, IL5, CSF2, IL13, EPO, GH1, PRL, TPO, CSF3, LEP, IL2RA, IL2RB, IL2RG, IL4R, IL7R, IL9R, IL15RA, IL21R, CSF2RB, IL5RA, IL13RA1, IL13RA2, EPOR, GHR, PRLR, MPL, CSF3R, LEPR, IL6, IL6R, IL6ST, IL11, IL11RA, IL12, IL12RB1, IL12RB2, IL23A, IL23R, IL27, IL27RA, IL31, IL31RA, CNTFR, LIFR, CLCF1, CNTF, NFIC, LIF, IL10, IL10RA, IL10RB, IL19, IL20RA, IL20RB, IL20, IL24, IL22RA1, IL22, IL26, IL28B, IL28A, IL29, IFNLR1, IFN-ALPHA-15, IFNB1, IFN-OMEGA-7, IFNK, IFNG, IFNAR1, IFNAR2, IFNGR1, IFNGR2, IL1A, IL1R1, IL1RAP, IL1R2, IL1RN, IL36R, IL18RAP, IL18, IL18R1, IL33, IL33R, IL17A, IL17F, IL17RA, IL17RC, IL17RB, IL17B, IL25, IL17C, IL17D, IL34, CSF1, CSF1R, TNF, TNFRSF1A, TNFRSF1B, LTA, LTBR, LTB, TNFSF14, TNFRSF25, FASLG, TNFSF15, FAS, TNFSF10, LOC100624226, DR5, DCR1, TNFRSF21, EDA, EDAR, NGF, NGFR, TNFSF11, TNFRSF11A, TNFSF12, TNFRSF12A, CD70, CD27, CD40LG, CD40, TNFSF9, TNFRSF9, TNFSF4, TNFRSF4, TNFRSF18, TNFSF13B, TNFRSF17, TNFRSF13B, TNFRSF13C, TNFRSF19, RELT, TGFB1, TGFB2, TGFB3, GDF15, GDF2, BMP10, GDF10, GDF11, MSTN, INHBA, INHBB, CERS1, GDF3, NODAL, GDF9, INHBC, INHBE, AMH, INHA, BMP3, TGFBR1, TGFBR2, ACVRL1, ACVR2A, BMPR2, ACVR2B, ACVR1B, ACVR1C, ACVR1, AMHR2, BMPR1A, BMP4, GDF5, GDF6, GDF7, BMP15, BMP5, BMP6, BMP7, BMP8A, BMPR1B

Diagram labels: Chemokines; Class I helical cytokines; TNF family; TGFB family; CC subfamily; CXC subfamily; Gamma-chain utilizing; IL6- / IL12-like; Interferon family; IL1-like cytokines; EDA-A1; EDA-A2; IL4-like; IL17-like cytokines; C subfamily; Class II helical cytokines; IL10- / IL28-like; CX3C subfamily; Non-classified; Prolactin family
References:
- Aggarwal BB (2003) Signalling pathways of the TNF superfamily: a double-edged sword. Nat Rev Immunol. PMID 12949498
- Mueller TD et al. (2012) Promiscuity and specificity in BMP receptor activation. FEBS Lett. PMID 22710174
- Wakefield LM et al. (2013) Beyond TGFβ: roles of other TGFβ superfamily members in cancer. Nat Rev Cancer. PMID 23612460
- Meenhuis A et al. (2011) The deubiquitinating enzyme DUB2A enhances CSF3 signalling by attenuating lysosomal routing of the CSF3 receptor. Biochem J. PMID 21155715
- Brocker C et al. (2010) Evolutionary divergence and functions of the human interleukin (IL) gene family. Hum Genomics. PMID 21106488
- Allan SM et al. (2005) Interleukin-1 and neuronal injury. Nat Rev Immunol. PMID 16034365
- de Weerd NA et al. (2012) The interferons and their receptors--distribution and regulation. Immunol Cell Biol. PMID 22410872
- Fischer P et al. (2007) Survival pathways in hypertrophy and heart failure: the gp130-STAT3 axis. Basic Res Cardiol. PMID 17530315
- Richards CD (2013) The enigmatic cytokine oncostatin m and roles in disease. ISRN Inflamm. PMID 24381786
- Lopetuso LR et al. (2013) Opposing Functions of Classic and Novel IL-1 Family Members in Gut Health and Disease. Front Immunol. PMID 23847622
- Seeger P et al. (2015) The TGF-β superfamily in dendritic cell biology. Cytokine Growth Factor Rev. PMID 26115564
- Turner MD et al. (2014) Cytokines and chemokines: At the crossroads of cell signalling and inflammatory disease. Biochim Biophys Acta. PMID 24892271
- Ashkenazi A (2002) Targeting death and decoy receptors of the tumour-necrosis factor superfamily. Nat Rev Cancer. PMID 12189384
- Iwakura Y et al. (2011) Functional specialization of interleukin-17 family members. Immunity. PMID 21349428
- Boulanger MJ et al. (2004) Shared cytokine signaling receptors: structural insights from the gp130 system. Adv Protein Chem. PMID 15500860
- Akdis M et al. (2016) Interleukins (from IL-1 to IL-38), interferons, transforming growth factor β, and TNF-α: Receptors, functions, and roles in diseases. J Allergy Clin Immunol. PMID 27577879
- Zhang Q et al. (2008) Structures and biological functions of IL-31 and IL-31 receptors. Cytokine Growth Factor Rev. PMID 18926762